Tricarboxylic acid cycle in Bradyrhizobium jicamae

Class: Carbohydrate metabolism. Proteins placed by automatic annotation (unreviewed entries).

Sub-pathway: isocitrate from oxaloacetate
Step 1 of 2: citrate synthase (unknown stereospecificity) (EC 2.3.3.16); citrate (Si)-synthase (EC 2.3.3.1). Genes: CQ12_17995 (A0A0R3KF06), gltA (CQ12_36775, A0A0R3LKR4)
  oxaloacetate + acetyl-CoA + H2O = citrate + CoA + H(+) [RHEA:16845]
Step 2 of 2: aconitate hydratase (EC 4.2.1.3); 2-methylisocitrate dehydratase (EC 4.2.1.99). Genes: CQ12_22815 (A0A0R3L4M0)
  citrate = D-threo-isocitrate [RHEA:10336]
  (2S,3R)-3-hydroxybutane-1,2,3-tricarboxylate = 2-methyl-cis-aconitate + H2O [RHEA:17941]

Sub-pathway: succinate from succinyl-CoA (ligase route)
Step 1 of 1: succinate--CoA ligase (ADP-forming) (EC 6.2.1.5); succinate--CoA ligase (GDP-forming) (EC 6.2.1.4). Genes: sucD (CQ12_22880, A0A0R3L4N1)
  succinate + ATP + CoA = succinyl-CoA + ADP + phosphate [RHEA:17661]
  GTP + succinate + CoA = succinyl-CoA + GDP + phosphate [RHEA:22120]
Step 1 of 1: succinate--CoA ligase (ADP-forming) (EC 6.2.1.5); succinate--CoA ligase (GDP-forming) (EC 6.2.1.4); malate--CoA ligase (EC 6.2.1.9). Genes: sucC (CQ12_22870, A0A0R3L4V7)
  succinate + ATP + CoA = succinyl-CoA + ADP + phosphate [RHEA:17661]
  GTP + succinate + CoA = succinyl-CoA + GDP + phosphate [RHEA:22120]
  (S)-malate + ATP + CoA = (S)-malyl-CoA + ADP + phosphate [RHEA:26193]

Sub-pathway: fumarate from succinate (eukaryal route)
Step 1 of 1: succinate dehydrogenase (EC 1.3.5.1). Genes: CQ12_22560 (A0A0R3L4H8), CQ12_22565 (A0A0R3LB22)
  a quinone + succinate = fumarate + a quinol [RHEA:40523]

Sub-pathway: (S)-malate from fumarate
Step 1 of 1: fumarate hydratase (EC 4.2.1.2). Genes: fumC (CQ12_33790, A0A0R3L4R6)
  (S)-malate = fumarate + H2O [RHEA:12460]

Not placed at a step:
Other members. Genes: CQ12_17990 (A0A0R3KHR0), CQ12_22570 (A0A0R3L6V1)
